Organism: Arthrobacter alpinus A3, genome GCF_000755585.2 (Actinomycetota); 10 of 21 orthologous groups of one pathway present.

- TufA, Translation elongation factor EF-Tu, a GTPase (COG0050): MB46_RS13455 (WP_044576415.1, 396 aa)
- Pth, Peptidyl-tRNA hydrolase (COG0193; EC 3.1.1.29): MB46_RS02465 (WP_044574172.1, 190 aa)
- PrfA, Protein chain release factor RF1 (COG0216): MB46_RS10925 (WP_044571644.1, 357 aa)
- Efp, Translation elongation factor P (EF-P)/translation initiation factor 5A (eIF-5A) (COG0231): MB46_RS08515 (WP_044575421.1, 187 aa)
- Tsf, Translation elongation factor EF-Ts (COG0264): MB46_RS03495 (WP_044570641.1, 275 aa)
- InfC, Translation initiation factor IF-3 (COG0290): MB46_RS04000 (WP_275425692.1, 393 aa)
- FusA, Translation elongation factor EF-G, a GTPase (COG0480): MB46_RS13460 (WP_044576412.1, 704 aa)
- InfB, Translation initiation factor IF-2, a GTPase (COG0532): MB46_RS03755 (WP_058945566.1, 981 aa)
- PrfB, Protein chain release factor PrfB (COG1186): MB46_RS05915 (WP_044570342.1, 140 aa), MB46_RS11335 (WP_044572586.1, 375 aa)
- PrfC, Peptide chain release factor RF-3 (COG4108): MB46_RS09355 (WP_044572375.1, 534 aa)
Not found in this genome: SUI1 (COG0023), InfA (COG0361), SUI2 (COG1093), GCD2 (COG1184), eRF1 (COG1503), GCD7 (COG1601), TIF6 (COG1976), EFB1 (COG2092), SelB (COG3276), TEF1 (COG5256), GCD11 (COG5257)

Pathway or system: Translation factors.
